Retinol metabolism in Cyclopterus lumpus

Class: Cofactor metabolism. Proteins placed by automatic annotation (unreviewed entries).

Member: NADP-retinol dehydrogenase (EC 1.1.1.300). Genes: ENSCLMG00005013843.1 (A0A8C2ZJS3)
  all-trans-retinol + NADP(+) = all-trans-retinal + NADPH + H(+) [RHEA:25033]
Other members. Genes: ENSCLMG00005013843.1 (A0A8C2ZK13)
